Organism: Spirodela polyrhiza
Source: MapMan bin assignment (MapMan store resource 545)

Genes assigned to this bin (2):
- spipo12g0055800
- spipo2g0095100

MapMan bin: RNA processing > organelle machinery > RNA homeostasis > plastidial mRNA stabilisation > stability factor (PPR10)
Identifier: 16.6.3.3.7
Parent bin: RNA processing > organelle machinery > RNA homeostasis > plastidial mRNA stabilisation
